ADP-L-glycero-beta-D-manno-heptose biosynthesis in Pseudomonas pohangensis

Class: Nucleotide-sugar biosynthesis. Proteins placed by automatic annotation (unreviewed entries).

Sub-pathway: ADP-L-glycero-beta-D-manno-heptose from D-glycero-beta-D-manno-heptose 7-phosphate
Step 1 of 4: D-glycero-beta-D-manno-heptose-7-phosphate kinase (EC 2.7.1.167); D-glycero-beta-D-manno-heptose 1-phosphate adenylyltransferase (EC 2.7.7.70). Genes: hldE (SAMN05216296_2849, A0A1H2H9G3)
  D-glycero-beta-D-manno-heptose 7-phosphate + ATP = D-glycero-beta-D-manno-heptose 1,7-bisphosphate + ADP + H(+) [RHEA:27473]
  D-glycero-beta-D-manno-heptose 1-phosphate + ATP + H(+) = ADP-D-glycero-beta-D-manno-heptose + diphosphate [RHEA:27465]
